Organism: Chara braunii
Source: MapMan bin assignment (PLAZA 5.0)

Acyl CoA oxidase (2):
CBR_g4340, CBR_g12338

Multifunctional enzyme (1):
CBR_g19869

MapMan bin: Lipid metabolism > lipid degradation > fatty acid degradation > core beta-oxidation
Identifier: 5.7.3.2
Parent bin: Lipid metabolism > lipid degradation > fatty acid degradation
Child terms with annotated genes: Lipid metabolism > lipid degradation > fatty acid degradation > core beta-oxidation > acyl CoA oxidase (ACX) (2); Lipid metabolism > lipid degradation > fatty acid degradation > core beta-oxidation > multifunctional enzyme (MFP) (1)
